Organism: Marchantia polymorpha
Source: MapMan bin assignment (PLAZA 5.0)

Genes assigned to this bin (1):
- Mapoly0102s0045

MapMan bin: Nucleotide metabolism > purines > GMP biosynthesis > IMP dehydrogenase (IMPDH)
Identifier: 6.1.2.2
Parent bin: Nucleotide metabolism > purines > GMP biosynthesis
